Organism: Trochodendron aralioides
Source: MapMan bin assignment (PLAZA 5.0)

Genes assigned to this bin (1):
- TAR374G1347

MapMan bin: Carbohydrate metabolism > nucleotide sugar biosynthesis > UDP-N-acetylglucosamine biosynthesis > de novo biosynthesis > glucosamine 6-phosphate N-acetyltransferase
Identifier: 3.13.9.1.2
Parent bin: Carbohydrate metabolism > nucleotide sugar biosynthesis > UDP-N-acetylglucosamine biosynthesis > de novo biosynthesis
